lupeol biosynthesis

Organism: Medicago truncatula
Source: MtruncatulaCyc table of 20230103 (computationally predicted pathway/genome database)

Reactions in order:
1. (3S)-2,3-epoxy-2,3-dihydrosqualene => lupeol (EC 5.4.99.41; RXN-111)
   enzyme: lupeol synthase, encoded by MtrunA17_Chr6g0463651, MtrunA17_Chr6g0463661, MtrunA17_Chr6g0463671, MtrunA17_Chr6g0463691, MtrunA17_Chr6g0463701, MtrunA17_Chr6g0463711, MtrunA17_Chr6g0463721, MtrunA17_Chr6g0488871, MtrunA17_Chr6g0488881

Genes (9): MtrunA17_Chr6g0463651, MtrunA17_Chr6g0463661, MtrunA17_Chr6g0463671, MtrunA17_Chr6g0463691, MtrunA17_Chr6g0463701, MtrunA17_Chr6g0463711, MtrunA17_Chr6g0463721, MtrunA17_Chr6g0488871, MtrunA17_Chr6g0488881

Identifier: PWY-112
Pathway class: Triterpenoid Biosynthesis
Evidence in the reference record: experimental
References: PMID 10930257, 9883589

Summary (from the reference record of this pathway):
General Information: Thousands of nonsteroidal triterpenes have been identified and, in spite of their elusive functions, the ubiquity of these compounds among higher plants implies that they are essential. Lupeol is a pentacyclic triterpene present in plants but not fungi and animals. Lupeol displays anti-inflammatory properties when administered to rats, yet, unlike other non-steroidal anti-inflammatory drugs, had no antinociceptive, anti-pyretic and ulcerogenic actions [PMID 11378285]. Lupeol was also reported to be involved in apoptosis [PMID 14719056]. Key Notes on the Enzymes: Lupeol is synthesized by oxidosqualene cyclases from oxidosqualene. These enzymes catalyze the cyclization, rearrangement and deprotonation of oxidosqualene to simultaneously form a variety of triterpene compounds in varying amounts. The first lupeol synthase identified from Arabidopsis thaliana was thus shown to catalyze the formation of -not only- lupeol but lupan-3β,20-diol, β-amyrin, germanicol, taraxasterol and Ψ-taraxasterol [PMID 10930257].
